Mineralocorticoid biosynthesis
Organism: Pan troglodytes. WikiPathways WP5279.
This pathway was inferred from Homo sapiens pathway WP5279.gpml (WP5279_r134507) with a 88.0% conversion rate.
Classified as: aldosterone biosynthetic pathway; mineralocorticoid biosynthetic pathway; lipid metabolic pathway; classic metabolic pathway

Mineralocorticoid synthesis and metabolism, which produce adrenal steroid hormones from cholesterol. These hormones regulate sodium retention in the kidneys and are therefore essential in sodium balance, intravascular volume, and blood pressure [PMID:8839934].

The pathway knowledge depicted in this model stems from William Griffiths.

Metabolic reactions currently without a Rhea ID have been added in bold to the pathway model.

Steps of the pathway (the order is not curated; it follows the arrows of the diagram):
1. [Steroid hormone precursor biosynthesis] leads to Progesterone
2. Progesterone is converted to 11-deoxycorticosterone (catalysed by CYP21A2; Rhea 50305; EC:1.14.14.16)
3. 11-deoxycorticosterone is converted to Corticosterone (catalysed by (CYP11B1, CYP11B2); Rhea 46105)
4. 11-deoxycorticosterone is converted to 5beta-dihydrodeoxycorticosterone (catalysed by AKR1D1; Rhea 46669; EC:1.3.1.3)
5. Corticosterone is converted to 11-Dehydrocorticosterone (catalysed by HSD11B2; Rhea 42205)
6. Corticosterone is converted to 18-Hydroxycorticosterone (catalysed by CYP11B2; Rhea 11873; EC:1.14.15.4)
7. Corticosterone is converted to 5alpha-Dihydrocorticosterone (catalysed by (SRD5A2, SRD5A1); EC:1.3.1.22)
8. Corticosterone is converted to 5beta-Dihydrocorticosterone (catalysed by AKR1D1; Rhea 46665; EC:1.3.1.3)
9. 11-Dehydrocorticosterone is converted to 5alpha-pregnan-21-ol-3,11,20-trione (catalysed by (SRD5A2, SRD5A1); Rhea 54386; Tentatively annotated with this more general Rhea ID.)
10. 11-Dehydrocorticosterone is converted to 5beta-pregnan-21-ol-3,11,20-trione (catalysed by AKR1D1)
11. 11-Dehydrocorticosterone is converted to Corticosterone (catalysed by HSD11B1; Rhea 42202; EC:1.1.1.146)
12. 5alpha-pregnan-21-ol-3,11,20-trione is converted to Alfadolone (catalysed by (AKR1C4, AKR1C3, AKR1C1, AKR1C2))
13. 5beta-pregnan-21-ol-3,11,20-trione is converted to 3alpha,21-dihydroxy-5beta-pregnane-11,20-dione (catalysed by (AKR1C4, AKR1C3, AKR1C1, AKR1C2))
14. 18-Hydroxycorticosterone is converted to Aldosterone (catalysed by CYP11B2; Rhea 50793)
15. 18-Hydroxycorticosterone is converted to 11β,18,21-trihydroxy-5β-pregnan-3,20-dione (catalysed by AKR1D1)
16. Aldosterone is converted to Aldosterone 18-glucuronide (catalysed by (UGT2B7 (LOC471217), UGT1A10); EC:2.4.1.17; PMID 31362062)
17. Aldosterone is converted to 5beta-Dihydroaldosterone (catalysed by AKR1D1; Rhea 46673; EC:1.3.1.3)
18. 5beta-Dihydroaldosterone is converted to Tetrahydroaldosterone (catalysed by (AKR1C4, AKR1C3, AKR1C1, AKR1C2))
19. 11β,18,21-trihydroxy-5β-pregnan-3,20-dione is converted to 3alpha,11beta,18,21-tetrahydroxy-5beta-pregnan-20-one (catalysed by (AKR1C4, AKR1C3, AKR1C1, AKR1C2))
20. 3alpha,11beta,18,21-tetrahydroxy-5beta-pregnan-20-one is converted to 18-Hydroxy-11-dehydrotetrahydrocorticosterone (catalysed by HSD11B2)
21. 5alpha-Dihydrocorticosterone is converted to Allotetrahydrocorticosterone (catalysed by (AKR1C4, AKR1C3, AKR1C1, AKR1C2))
22. 5beta-Dihydrocorticosterone is converted to Tetrahydrocorticosterone (catalysed by (AKR1C4, AKR1C3, AKR1C1, AKR1C2))
23. 5beta-dihydrodeoxycorticosterone is converted to 5beta-dihydrodeoxycorticosterone (catalysed by (AKR1C4, AKR1C3, AKR1C1, AKR1C2))

Gene products (13): AKR1D1, LOC471217, CYP11B1, AKR1C4, AKR1C3, SRD5A2, AKR1C1, CYP21A2, SRD5A1, HSD11B2, HSD11B1, CYP11B2, AKR1C2

Small molecules: 11β,18,21-trihydroxy-5β-pregnan-3,20-dione (LIPID MAPS LMST02030277), Tetrahydrocorticosterone (LIPID MAPS LMST02030100), 5beta-Dihydrocorticosterone (LIPID MAPS LMST02030280), Tetrahydroaldosterone (LIPID MAPS LMST02030275), 3alpha,11beta,18,21-tetrahydroxy-5beta-pregnan-20-one (LIPID MAPS LMST02030278), Allotetrahydrocorticosterone (LIPID MAPS LMST02030142), 5beta-pregnan-21-ol-3,11,20-trione (LIPID MAPS LMST02030285), 18-Hydroxycorticosterone (LIPID MAPS LMST02030091), Aldosterone (LIPID MAPS LMST02030026), 5alpha-pregnan-21-ol-3,11,20-trione (LIPID MAPS LMST02030286), 5beta-dihydrodeoxycorticosterone (LIPID MAPS LMST02030282), 5beta-dihydrodeoxycorticosterone (LIPID MAPS LMST02030283), 18-Hydroxy-11-dehydrotetrahydrocorticosterone (LIPID MAPS LMST02030279), 11-Dehydrocorticosterone (LIPID MAPS LMST02030284), Aldosterone 18-glucuronide (LIPID MAPS LMST05010062), Corticosterone (LIPID MAPS LMST02030186), Alfadolone (LIPID MAPS LMST02030287), 5beta-Dihydroaldosterone (LIPID MAPS LMST02030276), 5alpha-Dihydrocorticosterone (LIPID MAPS LMST02030281), 3alpha,21-dihydroxy-5beta-pregnane-11,20-dione (LIPID MAPS LMST02030288), 11-deoxycorticosterone (LIPID MAPS LMST02030087), Progesterone (LIPID MAPS LMST02030159)

Linked pathways: Steroid hormone precursor biosynthesis
References:
- Schiffer L et al. (2019) Human steroid biosynthesis, metabolism and excretion are differentially reflected by serum and urine steroid metabolomes: A comprehensive review. J Steroid Biochem Mol Biol. PMID 31362062
- C Fardella et al. (1996) Molecular biology of mineralocorticoid metabolism Annu Rev Nutr .. PMID 8839934